L-leucine biosynthesis in Sulfuritortus calidifontis

Class: Amino-acid biosynthesis. Proteins placed by automatic annotation (unreviewed entries).

Sub-pathway: L-leucine from 3-methyl-2-oxobutanoate
Step 1 of 4: 2-isopropylmalate synthase (EC 2.3.3.13). Genes: leuA (EDC61_101275, A0A4R3K0K5)
  3-methyl-2-oxobutanoate + acetyl-CoA + H2O = (2S)-2-isopropylmalate + CoA + H(+) [RHEA:21524]
Step 2 of 4: 3-isopropylmalate dehydratase (EC 4.2.1.33). Genes: leuC (EDC61_10371, A0A4R3JZE6), leuD (EDC61_10369, A0A4V2UQW0)
  (2R,3S)-3-isopropylmalate = (2S)-2-isopropylmalate [RHEA:32287]
Step 3 of 4: 3-isopropylmalate dehydrogenase (EC 1.1.1.85). Genes: leuB (EDC61_10368, A0A4R3K055)
  (2R,3S)-3-isopropylmalate + NAD(+) = 4-methyl-2-oxopentanoate + CO2 + NADH [RHEA:32271]
Step 4 of 4: branched-chain-amino-acid transaminase (EC 2.6.1.42). Genes: ilvE (EDC61_102103, A0A4R3JY22)
  L-isoleucine + 2-oxoglutarate = (S)-3-methyl-2-oxopentanoate + L-glutamate [RHEA:24801]
  L-leucine + 2-oxoglutarate = 4-methyl-2-oxopentanoate + L-glutamate [RHEA:18321]
  L-valine + 2-oxoglutarate = 3-methyl-2-oxobutanoate + L-glutamate [RHEA:24813]
